A KEGG organism pathway
Organism: Kluyvera sp. CRP (Prokaryotes > Bacteria > Enterobacteria > Kluyvera)
Derived from the reference map by orthology, which does not show that the pathway is active here.

## Reactions
  L-Glutamate => L-Glutamyl 5-phosphate. ATP + L-Glutamate <=> ADP + L-Glutamyl 5-phosphate (R00239, EC 2.7.2.11). Catalysed by glutamate 5-kinase: proB (K7B04_00190).
  L-Glutamyl 5-phosphate => L-Glutamate 5-semialdehyde. L-Glutamate 5-semialdehyde + Orthophosphate + NADP+ <=> L-Glutamyl 5-phosphate + NADPH + H+ (R03313, EC 1.2.1.41). Catalysed by glutamate-5-semialdehyde dehydrogenase: proA (K7B04_00185).

## Compounds on the reference map, across all species
CoA; L-Glutamate; Malonyl-CoA; L-Cysteine; L-Proline; Pantetheine; Pantetheine 4'-phosphate; L-Glutamate 5-semialdehyde; L-Glutamyl 5-phosphate; (S)-1-Pyrroline-5-carboxylate; Thienamycin; (5R)-Carbapen-2-em-3-carboxylate; Epithienamycin E; (2S,5S)-trans-Carboxymethylproline; (3S,5S)-Carbapenam-3-carboxylic acid; 8-Dehydroxythienamycin; Northienamycin; OA-6129 B1; OA-6129 B2; N-Acetylthienamycin; Epithienamycin F; OA-6129 A; OA-6129 C; MM 4550; Deacetylepithienamycin F; C20817; C20818; C20819; 2,3-Dihydrothienamycin; C20821; C20822; C20823

This pathway is Carbapenem biosynthesis - Kluyvera sp. CRP.
KEGG pathway klu00332
Class: Metabolism > Biosynthesis of other secondary metabolites

Carbapenems are broad-spectrum beta-lactam antibiotics, which are often considered as the antibiotics of last resort. A naturally occurring carbapenem, thienamycin, was first discovered in Streptomyces cattleya. This diagram shows how a simple carbapenem, carbapenem-3-carboxylate, is synthesized from malonyl-CoA and pyrroline-5-carboxylate. For structurally complex carbapenems, such as thienamycin, olivanic acid, epi-thienamycin and carbapenems of the OA-6129 group, uncertainty remains about the mechanism and timing for the inversion of the C-5 carbapenam bridgehead, the desaturation of the C-2/C-3 bond and the attachment of the C-2 and C-6 side chains.

## Related pathways
  Arginine and proline metabolism
